Fatty acid and lipid metabolism

Organism: Cyanidioschyzon merolae
Source: Plant Reactome R-CME-3906998; GO: lipid metabolic process (GO:0006629)

Inferred computationally, by protein orthology, from the curated rice pathway; names of forms and residue numbers follow that pathway's proteins.

Part of: Metabolism and regulation
Contains the pathways:
- Cholesterol biosynthesis I
- Cholesterol biosynthesis II (via 24,25-dihydrolanosterol)
- Cholesterol biosynthesis III (via desmosterol)
- Glycolipid desaturation
- Cardiolipin biosynthesis
- Phospholipid biosynthesis I
- Sphingolipid metabolism

Participating genes (sub-pathways included) (13): CYME_CMA017C, CYME_CMD113C, CYME_CMF185C, CYME_CMG178C, CYME_CMJ240C, CYME_CMK217C, CYME_CMK243C, CYME_CMK291C, CYME_CMN014C, CYME_CMN215C, CYME_CMO346C, CYME_CMP318C, CYME_CMT631C